One subsystem of Gut microbiome atlas model msp_0363, a genome-scale metabolic model of Bacteroides cutis (metagenomic species pangenome msp_0363): 13 reactions.
The model file names no subsystems; reactions are grouped by the subsystem or pathway that their identifiers have in BiGG, VMH, KEGG or MetaCyc, so a group may be only a fragment of its pathway.

reaction | equation | compartment | EC | gene rule | PMID
CDPglycerol phosphoglycerohydrolase | H2O + CDPglycerol -> CMP + Glycerol-3-phosphate | cytosol | 3.6.1.16 | - | -
sn-Glycerol-3-phosphate:(acceptor) 2-oxidoreductase | FAD + Glycerol-3-phosphate <-> Glycerone-phosphate + FADH2 | cytosol | 1.1.99.5 | - | -
sn-Glycerol-3-phosphate:NAD+ 2-oxidoreductase | NADH + H+ + Glycerone-phosphate -> NAD + Glycerol-3-phosphate | cytosol | 1.1.1.8, 1.1.1.94, 1.1.1.261 | - | -
CDPdiacylglycerol:sn-glycerol-3-phosphate 3-phosphatidyltransferase | Glycerol-3-phosphate + CDP-diacylglycerol -> CMP + Phosphatidylglycerophosphate | cytosol | 2.7.8.5 | - | -
Phosphatidylglycerophosphate phosphohydrolase | H2O + Phosphatidylglycerophosphate -> Phosphate + H+ + Phosphatidylglycerol | cytosol | 3.1.3.27 | - | -
Phosphatidylglycerol cholinephosphohydrolase | H2O + Phosphatidylglycerol -> Glycerol-3-phosphate + 1,2-Diacyl-sn-glycerol | cytosol | 3.1.4.3 | - | -
cardiolipin synthase | 2 Phosphatidylglycerol <-> Glycerol + Cardiolipin | cytosol | 2.7.8.- | - | -
sn-Glycero-3-phosphocholine glycerophosphohydrolase | H2O + Glycerophosphocholine -> Glycerol-3-phosphate + Choline | cytosol | 3.1.4.2, 3.1.4.46 | - | -
sn-Glycero-3-phosphoethanolamine glycerophosphohydrolase | H2O + Glycerophosphoethanolamine -> Glycerol-3-phosphate + Aminoethanol | cytosol | 3.1.4.2, 3.1.4.46 | - | -
Phosphatidylcholine cholinephosphohydrolase | H2O + Lecithin -> Phosphocholine + 1,2-Diacyl-sn-glycerol | cytosol | 3.1.4.3 | - | -
CTP:phosphatidate cytidyltransferase | CTP + 1,2-diacyl-sn-glycerol 3-phosphate <-> PPi + CDP-diacylglycerol | cytosol | 2.7.7.41 | - | -
Phsophatidyl-L-serine carboxy-lyase | H+ + ps_BS -> CO2 + Phosphatidylethanolamine | cytosol | 4.1.1.65 | - | -
Phosphatidylethanolamine cholinephosphohydrolase | H2O + H+ + Phosphatidylethanolamine -> Phosphoethanolamine + 1,2-Diacyl-sn-glycerol | cytosol | 3.1.4.3 | - | -

Subsystem: Glycerophospholipid metabolism